# Protein modification > phosphorylation > atypical protein kinase (ABC1)

Organism: Panicum hallii
Source: MapMan bin assignment (PLAZA 5.0)

Genes assigned to this bin (19):
Pahal.1G279000 Pahal.1G437900 Pahal.1G446900 Pahal.2G086600 Pahal.2G087600 Pahal.2G119400 Pahal.2G196100 Pahal.2G408600 Pahal.3G340400 Pahal.4G025000 Pahal.5G053200 Pahal.5G385500 Pahal.7G309000 Pahal.7G324500 Pahal.8G118200 Pahal.8G119200 Pahal.8G120300 Pahal.8G204500 Pahal.9G127100

Identifier: 18.4.22
Parent bin: Protein modification > phosphorylation
